GMP biosynthesis in Clavibacter michiganensis subsp. michiganensis NCPPB 382

Class: Purine metabolism. Proteins placed by automatic annotation (unreviewed entries).

Sub-pathway: GMP from XMP (L-Gln route)
Step 1 of 1: GMP synthase (glutamine-hydrolyzing) (EC 6.3.5.2). Genes: guaA (CMM_2554, A5CU50)
  XMP + L-glutamine + ATP + H2O = GMP + L-glutamate + AMP + diphosphate + 2 H(+) [RHEA:11680]
